Organism: Tolypothrix bouteillei VB521301. Proteins placed by automatic annotation (unreviewed entries).

Member: aconitate hydratase (EC 4.2.1.3); 2-methylisocitrate dehydratase (EC 4.2.1.99). Genes: acnB (DA73_0400006255, A0A0C1RA22)
  citrate = D-threo-isocitrate [RHEA:10336]
  (2S,3R)-3-hydroxybutane-1,2,3-tricarboxylate = 2-methyl-cis-aconitate + H2O [RHEA:17941]

Pathway: propanoate degradation (organic acid metabolism) in Tolypothrix bouteillei VB521301.
